Organism: Paenibacillus dendrobii. Proteins placed by automatic annotation (unreviewed entries).

Member: anhydro-N-acetylmuramic acid kinase (EC 2.7.1.170). Genes: anmK (GRF59_00445, A0A7X3IDW0)
  1,6-anhydro-N-acetyl-beta-muramate + ATP + H2O = N-acetyl-D-muramate 6-phosphate + ADP + H(+) [RHEA:24952]

Pathway: 1,6-anhydro-N-acetylmuramate degradation (amino-sugar metabolism) in Paenibacillus dendrobii.
